Lysine metabolism in Haemophilus paraphrohaemolyticus HK411
Subsystem of AGORA2 Haemophilus paraphrohaemolyticus HK411, a genome-scale metabolic model of Haemophilus paraphrohaemolyticus HK411, version 2.01. It holds 6 reactions and 5 genes.
Reactions are grouped by the subsystem they have in other AGORA2 strains.

reaction | equation | compartment | EC | gene rule | PMID
L-2-Amino-6-oxopimelate conversion to 2,3,4,5-Tetrahydrodipicolinate (spontaneous) | L-2-Amino-6-oxopimelate → Water + proton + 2,3,4,5-Tetrahydrodipicolinate | cytoplasm | - | - | -
tetrahydrodipicolinate succinylase | Water + Succinyl-CoA + 2,3,4,5-Tetrahydrodipicolinate → Coenzyme A + N-Succinyl-2-L-amino-6-oxoheptanedioate | cytoplasm | 2.3.1.117 | HMPREF1054_RS02950 | -
succinyl-diaminopimelate desuccinylase | Water + N-Succinyl-LL-2,6-diaminoheptanedioate → LL-2,6-Diaminoheptanedioate + Succinate | cytoplasm | 3.5.1.18 | HMPREF1054_RS06055 | -
diaminopimelate epimerase | LL-2,6-Diaminoheptanedioate ⇌ meso-2,6-Diaminoheptanedioate | cytoplasm | 5.1.1.7 | HMPREF1054_RS06600 | -
diaminopimelate decarboxylase | meso-2,6-Diaminoheptanedioate + proton → Carbon dioxide + L-lysine | cytoplasm | 4.1.1.20 | HMPREF1054_RS05430 | -
Lysine 2,3-aminomutase (EC 5.4.3.2) | L-lysine ⇌ (3S)-3,6-Diaminohexanoate | cytoplasm | 5.4.3.2 | HMPREF1054_RS06335 | -